EMBL GEMs Bariatricus massiliensis AT12: Arginine and proline metabolism
Organism: Bariatricus massiliensis AT12
26 reactions and 25 genes.
The model file names no subsystems; reactions are grouped by the subsystem or pathway that their identifiers have in BiGG, VMH, KEGG or MetaCyc, so a group may be only a fragment of its pathway.

- N2-Acetyl-L-ornithine + H2O -> Acetate + Ornithine in the cytosol. Acetylornithine deacetylase (EC 3.5.1.16), encoded by WP_066737424.1.
- Carbamoyl phosphate + Ornithine <-> L-Citrulline + H+ + Phosphate in the cytosol. Ornithine carbamoyltransferase (EC 2.1.3.3), encoded by WP_074017779.1.
- L-Aspartate + ATP + L-Citrulline -> AMP + N(omega)-(L-Arginino)succinate + H+ + Diphosphate in the cytosol. Argininosuccinate synthase (EC 6.3.4.5), encoded by WP_066731406.1 or WP_066732048.1.
- N(omega)-(L-Arginino)succinate <-> L-Arginine + Fumarate in the cytosol. Argininosuccinate lyase (EC 4.3.2.1), encoded by WP_066731965.1.
- L-Arginine + H+ -> Agmatine + CO2 in the cytosol. Arginine decarboxylase (EC 4.1.1.19), encoded by WP_066734967.1.
- Ornithine -> Ammonium + L-Proline in the cytosol. Ornithine cyclodeaminase (EC 4.3.1.12), encoded by WP_066732549.1 or WP_066736176.1.
- H+ + Ornithine -> CO2 + Putrescine in the cytosol. Ornithine Decarboxylase (EC 4.1.1.17), encoded by WP_066734967.1.
- 2-Oxoglutarate + Putrescine -> 4-Aminobutanal + L-Glutamate in the cytosol. Putrescine Transaminase (EC 2.6.1.82), no gene assigned.
- 4-Aminobutanal + H2O + NAD+ -> 4-Aminobutanoate + 2 H+ + NADH in the cytosol. Aminobutyraldehyde dehydrogenase (EC 1.2.1.3), encoded by WP_066733170.1 or WP_066736209.1.
- 4-Aminobutanoate + 2-Oxoglutarate -> L-Glutamate + Succinic semialdehyde in the cytosol. 4-aminobutyrate transaminase (EC 2.6.1.19), no gene assigned.
- Acetyl-CoA + L-Glutamate -> N-Acetyl-L-glutamate + CoA + H+ in the cytosol. N-acetylglutamate synthase (EC 2.3.1.1), encoded by WP_066731418.1.
- N-Acetyl-L-glutamate + ATP -> N-Acetyl-L-glutamyl 5-phosphate + ADP in the cytosol. Acetylglutamate kinase (EC 2.7.2.8), encoded by WP_066731420.1.
- N-Acetyl-L-glutamate 5-semialdehyde + NADP+ + Phosphate <-> N-Acetyl-L-glutamyl 5-phosphate + H+ + NADPH in the cytosol. N-acetyl-g-glutamyl-phosphate reductase (EC 1.2.1.38), encoded by WP_066731411.1.
- N2-Acetyl-L-ornithine + 2-Oxoglutarate <-> N-Acetyl-L-glutamate 5-semialdehyde + L-Glutamate in the cytosol. Acetylornithine transaminase (EC 2.6.1.11), encoded by WP_066731422.1 or WP_066732827.1.
- N-Acetyl-L-glutamate 5-semialdehyde + H2O -> Acetate + L-Glutamate 5-semialdehyde in the cytosol. N-acetylornithine deacetylase, encoded by WP_066737424.1.
- L-Glutamate 5-semialdehyde -> 1-Pyrroline-5-carboxylate + H+ + H2O in the cytosol. L-glutamate 5-semialdehyde dehydratase (spontaneous), spontaneous (no gene).
- 1-Pyrroline-5-carboxylate + 2 H2O + NAD+ -> L-Glutamate + H+ + NADH in the cytosol. 1-pyrroline-5-carboxylate dehydrogenase (EC 1.5.1.12), encoded by WP_066736620.1.
- ATP + L-Glutamate -> ADP + L-Glutamate 5-phosphate in the cytosol. Glutamate 5-kinase (EC 2.7.2.11), encoded by WP_066731409.1.
- L-Glutamate 5-phosphate + H+ + NADPH -> L-Glutamate 5-semialdehyde + NADP+ + Phosphate in the cytosol. Glutamate-5-semialdehyde dehydrogenase (EC 1.2.1.41), encoded by WP_066731410.1.
- 1-Pyrroline-5-carboxylate + 2 H+ + NADPH -> NADP+ + L-Proline in the cytosol. Pyrroline-5-carboxylate reductase (EC 1.5.1.2), encoded by WP_066730856.1.
- 1-Pyrroline-5-carboxylate + 2 H+ + NADH -> NAD+ + L-Proline in the cytosol. Pyrroline-5-carboxylate reductase(nadh) (EC 1.5.99.8), encoded by WP_066730856.1.
- H2O + NAD+ + Succinic semialdehyde -> 2 H+ + NADH + Succinate in the cytosol. Succinate-semialdehyde dehydrogenase (NAD) (EC 1.2.1.24), encoded by WP_066735795.1.
- H2O + NADP+ + Succinic semialdehyde -> 2 H+ + NADPH + Succinate in the cytosol. Succinate-semialdehyde dehydrogenase (NADP) (EC 1.2.1.79), encoded by WP_066736925.1.
- 2-Oxoglutarate + Ornithine -> L-Glutamate + L-Glutamate 5-semialdehyde in the cytosol. Ornithine transaminase (EC 2.6.1.13), encoded by WP_066731422.1.
- H2O + L-Prolinylglycine -> Glycine + L-Proline in the cytosol. Aminopeptidase (pro-gly), encoded by WP_066732277.1 or WP_066736478.1.
- 2 ATP + L-Glutamine + H2O + Bicarbonate -> 2 ADP + Carbamoyl phosphate + L-Glutamate + 2 H+ + Phosphate in the cytosol. Carbamoyl-phosphate synthase (glutamine-hydrolysing) (EC 6.3.5.5), encoded by WP_066732494.1 or (WP_066732493.1 and WP_066732494.1).

Genes: WP_066733170.1, WP_066736209.1, WP_066731420.1, WP_066731418.1, WP_066737424.1, WP_066731422.1, WP_066732827.1, WP_066731411.1, WP_066732277.1, WP_066736478.1, WP_066734967.1, WP_066731965.1, WP_066731406.1, WP_066732048.1, WP_066732494.1, WP_066732493.1, WP_066731410.1, WP_066731409.1, WP_074017779.1, WP_066732549.1, WP_066736176.1, WP_066736620.1, WP_066730856.1, WP_066735795.1, WP_066736925.1